MapMan bin: Nucleotide metabolism > deoxynucleotides > salvage pathway > thymidine kinase (TK1)
Species: Oryza sativa ssp. japonica
Database: MapMan bin assignment (PLAZA 5.0)
Identifier: 6.3.2.1
Parent bin: Nucleotide metabolism > deoxynucleotides > salvage pathway

Genes assigned to this bin (1):
- LOC4331376 (thymidine kinase-like)
